Pathway: Ubiquinone and other terpenoid-quinone biosynthesis - Rosa chinensis (China rose)
KEGG pathway rcn00130
Organism: Rosa chinensis (China rose) (Eukaryotes > Plants > Eudicots > Rose family)
Genes are placed on KEGG's reference pathway by orthology. The organism may not use every step.
Class: Metabolism > Metabolism of cofactors and vitamins

Ubiquinone (UQ), also called coenzyme Q, and plastoquinone (PQ) are electron carriers in oxidative phosphorylation and photosynthesis, respectively. The quinoid nucleus of ubiquinone is derived from the shikimate pathway; 4-hydroxybenzoate is directly formed from chorismate in bacteria, while it can be formed from either chorismate or tyrosine in yeast. The following biosynthesis of terpenoid moiety involves reactions of prenylation, decarboxylation, and three hydroxylations alternating with three methylations. The order of these reactions are somewhat different between bacteria and yeast. Phylloquinone (vitamin K1), menaquinone (vitamin K2), and tocopherol (vitamin E) are fat-soluble vitamins. Phylloquinone is a compound present in all photosynthetic plants serving as a cofactor for photosystem I-mediated electron transport. Menaquinone is an obligatory component of the electron-transfer pathway in bacteria.

Tocopherol/tocotorienol biosynthesis, homogentisate + phytyl/geranylgeranyl-PP => tocopherol/tocotorienol (module M00112, complete in this genome)
1) Phytyl diphosphate + Homogentisate => 2-Methyl-6-phytylquinol. Phytyl diphosphate + Homogentisate <=> 2-Methyl-6-phytylquinol + Diphosphate + CO2 (R07500, EC 2.5.1.115). Catalysed by homogentisate phytyltransferase / homogentisate geranylgeranyltransferase: 112174207, 112198516.
2) 2-Methyl-6-phytylquinol => 2,3-Dimethyl-5-phytylquinol. 2-Methyl-6-phytylquinol + S-Adenosyl-L-methionine <=> 2,3-Dimethyl-5-phytylquinol + S-Adenosyl-L-homocysteine (R07501, EC 2.1.1.295). Catalysed by MPBQ/MSBQ methyltransferase: 112168757, 112196927, 112200119.
3) 2,3-Dimethyl-5-phytylquinol <=> gamma-Tocopherol (R07502, EC 5.5.1.24). Catalysed by tocopherol cyclase: 112173193.
4) gamma-Tocopherol => alpha-Tocopherol. S-Adenosyl-L-methionine + gamma-Tocopherol <=> S-Adenosyl-L-homocysteine + alpha-Tocopherol (R07236, EC 2.1.1.95). Catalysed by tocopherol O-methyltransferase: 112192792.
5) From the product of step 1: 2-Methyl-6-phytylquinol <=> delta-Tocopherol (R07503, EC 5.5.1.24). Catalysed by tocopherol cyclase: 112173193.
6) delta-Tocopherol => beta-Tocopherol. delta-Tocopherol + S-Adenosyl-L-methionine <=> beta-Tocopherol + S-Adenosyl-L-homocysteine (R07504, EC 2.1.1.95). Catalysed by tocopherol O-methyltransferase: 112192792.
7) From the substrate of step 1: Geranylgeranyl diphosphate + Homogentisate => 6-Geranylgeranyl-2-methylbenzene-1,4-diol. Geranylgeranyl diphosphate + Homogentisate <=> Diphosphate + 6-Geranylgeranyl-2-methylbenzene-1,4-diol + CO2 (R10708, EC 2.5.1.116). Catalysed by homogentisate phytyltransferase / homogentisate geranylgeranyltransferase: 112174207, 112198516.
8) 6-Geranylgeranyl-2-methylbenzene-1,4-diol => 6-Geranylgeranyl-2,3-dimethylbenzene-1,4-diol. S-Adenosyl-L-methionine + 6-Geranylgeranyl-2-methylbenzene-1,4-diol <=> S-Adenosyl-L-homocysteine + 6-Geranylgeranyl-2,3-dimethylbenzene-1,4-diol (R10710, EC 2.1.1.295). Catalysed by MPBQ/MSBQ methyltransferase: 112168757, 112196927, 112200119.
9) 6-Geranylgeranyl-2,3-dimethylbenzene-1,4-diol => gamma-Tocotrienol. gamma-Tocotrienol <=> 6-Geranylgeranyl-2,3-dimethylbenzene-1,4-diol (R10624, EC 5.5.1.24). Catalysed by tocopherol cyclase: 112173193.
10) gamma-Tocotrienol => alpha-Tocotrienol. S-Adenosyl-L-methionine + gamma-Tocotrienol <=> S-Adenosyl-L-homocysteine + alpha-Tocotrienol (R10491, EC 2.1.1.95). Catalysed by tocopherol O-methyltransferase: 112192792.
11) From the product of step 7: 6-Geranylgeranyl-2-methylbenzene-1,4-diol => delta-Tocotrienol. delta-Tocotrienol <=> 6-Geranylgeranyl-2-methylbenzene-1,4-diol (R10623, EC 5.5.1.24). Catalysed by tocopherol cyclase: 112173193.
12) delta-Tocotrienol => beta-Tocotrienol. S-Adenosyl-L-methionine + delta-Tocotrienol <=> S-Adenosyl-L-homocysteine + beta-Tocotrienol (R10492, EC 2.1.1.95). Catalysed by tocopherol O-methyltransferase: 112192792.

Phylloquinone biosynthesis, chorismate (+ phytyl-PP) => phylloquinol (module M00932, complete in this genome)
1) Chorismate <=> Isochorismate (R01717, EC 5.4.4.2). Catalysed by menaquinone-specific isochorismate synthase: 112178629; isochorismate synthase / 2-succinyl-5-enolpyruvyl-6-hydroxy-3-cyclohexene-1-carboxylate synthase / 2-succinyl-6-hydroxy-2,4-cyclohexadiene-1-carboxylate synthase / o-succinylbenzoate synthase: 112197898.
2) Isochorismate => 2-Succinyl-5-enolpyruvyl-6-hydroxy-3-cyclohexene-1-carboxylate. Isochorismate + 2-Oxoglutarate <=> 2-Succinyl-5-enolpyruvyl-6-hydroxy-3-cyclohexene-1-carboxylate + CO2 (R08165, EC 2.2.1.9). Catalysed by isochorismate synthase / 2-succinyl-5-enolpyruvyl-6-hydroxy-3-cyclohexene-1-carboxylate synthase / 2-succinyl-6-hydroxy-2,4-cyclohexadiene-1-carboxylate synthase / o-succinylbenzoate synthase: 112197898.
3) 2-Succinyl-5-enolpyruvyl-6-hydroxy-3-cyclohexene-1-carboxylate => (1R,6R)-6-Hydroxy-2-succinylcyclohexa-2,4-diene-1-carboxylate. 2-Succinyl-5-enolpyruvyl-6-hydroxy-3-cyclohexene-1-carboxylate <=> (1R,6R)-6-Hydroxy-2-succinylcyclohexa-2,4-diene-1-carboxylate + Pyruvate (R08166, EC 4.2.99.20). Catalysed by isochorismate synthase / 2-succinyl-5-enolpyruvyl-6-hydroxy-3-cyclohexene-1-carboxylate synthase / 2-succinyl-6-hydroxy-2,4-cyclohexadiene-1-carboxylate synthase / o-succinylbenzoate synthase: 112197898.
4) (1R,6R)-6-Hydroxy-2-succinylcyclohexa-2,4-diene-1-carboxylate => 2-Succinylbenzoate. 2-Succinylbenzoate + H2O <=> (1R,6R)-6-Hydroxy-2-succinylcyclohexa-2,4-diene-1-carboxylate (R04031, EC 4.2.1.113). Catalysed by isochorismate synthase / 2-succinyl-5-enolpyruvyl-6-hydroxy-3-cyclohexene-1-carboxylate synthase / 2-succinyl-6-hydroxy-2,4-cyclohexadiene-1-carboxylate synthase / o-succinylbenzoate synthase: 112197898.
5) 2-Succinylbenzoate => 2-Succinylbenzoyl-CoA. ATP + 2-Succinylbenzoate + CoA <=> AMP + Diphosphate + 2-Succinylbenzoyl-CoA (R04030, EC 6.2.1.26). Catalysed by o-succinylbenzoate---CoA ligase: 112166656.
6) 2-Succinylbenzoyl-CoA <=> 1,4-Dihydroxy-2-naphthoyl-CoA. 2-Succinylbenzoyl-CoA <=> 1,4-Dihydroxy-2-naphthoyl-CoA + H2O (R07263, EC 4.1.3.36). Catalysed by naphthoate synthase: 112196285.
7) 1,4-Dihydroxy-2-naphthoyl-CoA => 1,4-Dihydroxy-2-naphthoate. 1,4-Dihydroxy-2-naphthoyl-CoA + H2O <=> 1,4-Dihydroxy-2-naphthoate + CoA (R07262, EC 3.1.2.28). Catalysed by 1,4-dihydroxy-2-naphthoyl-CoA hydrolase: 112195875, 112197384.
8) 1,4-Dihydroxy-2-naphthoate => 2-Carboxy-1,4-naphthoquinone. Reaction R12254. No gene is listed for this step.
9) 2-Carboxy-1,4-naphthoquinone + Phytyl diphosphate => 2-Phytyl-1,4-naphthoquinone. Phytyl diphosphate + 2-Carboxy-1,4-naphthoquinone <=> 2-Phytyl-1,4-naphthoquinone + Diphosphate + CO2 (R12255, EC 2.5.1.130). Catalysed by 2-carboxy-1,4-naphthoquinone phytyltransferase: 112188695.
10) 2-Phytyl-1,4-naphthoquinone => Demethylphylloquinol. 2-Phytyl-1,4-naphthoquinone + NADPH + H+ <=> Demethylphylloquinol + NADP+ (R11061, EC 1.6.5.12). Catalysed by demethylphylloquinone reductase: 112176025.
11) Demethylphylloquinol => Phylloquinol. Demethylphylloquinol + S-Adenosyl-L-methionine <=> Phylloquinol + S-Adenosyl-L-homocysteine (R04994, EC 2.1.1.329). Catalysed by demethylphylloquinol methyltransferase: 112197869.

Plastoquinone biosynthesis, homogentisate + solanesyl-PP => plastoquinol (module M00933, complete in this genome)
1) Homogentisate + all-trans-Nonaprenyl diphosphate => 2-Methyl-6-solanyl-1,4-benzoquinol. Homogentisate + all-trans-Nonaprenyl diphosphate <=> 2-Methyl-6-solanyl-1,4-benzoquinol + Diphosphate + CO2 (R08782, EC 2.5.1.117). Catalysed by homogentisate solanesyltransferase: 112191407.
2) 2-Methyl-6-solanyl-1,4-benzoquinol => Plastoquinol-9. S-Adenosyl-L-methionine + 2-Methyl-6-solanyl-1,4-benzoquinol <=> S-Adenosyl-L-homocysteine + Plastoquinol-9 (R10709, EC 2.1.1.295). Catalysed by MPBQ/MSBQ methyltransferase: 112168757, 112196927, 112200119.

Ubiquinone biosynthesis, eukaryotes, 4-hydroxybenzoate + polyprenyl-PP => ubiquinone (module M00128, partly present)
1) 4-Hydroxybenzoate + all-trans-Polyprenyl diphosphate => 4-Hydroxy-3-polyprenylbenzoate. all-trans-Polyprenyl diphosphate + 4-Hydroxybenzoate <=> 4-Hydroxy-3-polyprenylbenzoate + Diphosphate (R05000, EC 2.5.1.39). Catalysed by 4-hydroxybenzoate polyprenyltransferase: 112168165, 112197820.
2) 4-Hydroxy-3-polyprenylbenzoate => 3,4-Dihydroxy-5-polyprenylbenzoate. 4-Hydroxy-3-polyprenylbenzoate + 2 Reduced [2Fe-2S] ferredoxin + Oxygen + 2 H+ <=> 3,4-Dihydroxy-5-polyprenylbenzoate + 2 Oxidized [2Fe-2S] ferredoxin + H2O (R08770, EC 1.14.15.45). Catalysed by 4-hydroxy-3-polyprenylbenzoate 5-hydroxylase / 2-methoxy-6-polyprenylphenol 4-hydroxylase: 112178512.
3) 3,4-Dihydroxy-5-polyprenylbenzoate => 3-Methoxy-4-hydroxy-5-polyprenylbenzoate. 3,4-Dihydroxy-5-polyprenylbenzoate + S-Adenosyl-L-methionine <=> 3-Methoxy-4-hydroxy-5-polyprenylbenzoate + S-Adenosyl-L-homocysteine (R08771, EC 2.1.1.114). Catalysed by polyprenyldihydroxybenzoate methyltransferase / 3-demethylubiquinol 3-O-methyltransferase: 112177865, 112188555, 112196988.
4) 3-Methoxy-4-hydroxy-5-polyprenylbenzoate => 2-Polyprenyl-6-methoxyphenol. 3-Methoxy-4-hydroxy-5-polyprenylbenzoate <=> 2-Polyprenyl-6-methoxyphenol + CO2 (R08772, EC 4.1.1.130). Catalysed by 4-hydroxy-3-methoxy-5-polyprenylbenzoate decarboxylase: 112179401, 112197030.
5) 2-Polyprenyl-6-methoxyphenol => 2-Methoxy-6-all-trans-polyprenyl-1,4-benzoquinol. 2-Polyprenyl-6-methoxyphenol + 2 Reduced [2Fe-2S] ferredoxin + Oxygen + 2 H+ <=> 2-Methoxy-6-all-trans-polyprenyl-1,4-benzoquinol + 2 Oxidized [2Fe-2S] ferredoxin + H2O (R13426, EC 1.14.15.46). Catalysed by 4-hydroxy-3-polyprenylbenzoate 5-hydroxylase / 2-methoxy-6-polyprenylphenol 4-hydroxylase: 112178512.
6) 2-Methoxy-6-all-trans-polyprenyl-1,4-benzoquinol => 5-Methoxy-2-methyl-3-(all-trans-polyprenyl)benzene-1,4-diol. S-Adenosyl-L-methionine + 2-Methoxy-6-all-trans-polyprenyl-1,4-benzoquinol <=> S-Adenosyl-L-homocysteine + 5-Methoxy-2-methyl-3-(all-trans-polyprenyl)benzene-1,4-diol (R09737, EC 2.1.1.201). Catalysed by 2-methoxy-6-polyprenyl-1,4-benzoquinol methylase: 112195908, 112198921, 112200917.
7) 5-Methoxy-2-methyl-3-(all-trans-polyprenyl)benzene-1,4-diol <=> 2-Polyprenyl-3-methyl-6-methoxy-1,4-benzoquinone. Reaction R13456. No gene is listed for this step.
8) 2-Polyprenyl-3-methyl-6-methoxy-1,4-benzoquinone => 2-Polyprenyl-3-methyl-5-hydroxy-6-methoxy-1,4-benzoquinone. Reaction R13408. No gene is listed for this step.
9) 2-Polyprenyl-3-methyl-5-hydroxy-6-methoxy-1,4-benzoquinone <=> Ubiquinone. 2-Polyprenyl-3-methyl-5-hydroxy-6-methoxy-1,4-benzoquinone + S-Adenosyl-L-methionine <=> Ubiquinone + S-Adenosyl-L-homocysteine (R08781, EC 2.1.1.64). Catalysed by polyprenyldihydroxybenzoate methyltransferase / 3-demethylubiquinol 3-O-methyltransferase: 112177865, 112188555, 112196988.

Further reactions
* Phylloquinone => Phylloquinol. Phylloquinone + NADH + H+ <=> Phylloquinol + NAD+ (R03816, EC 1.6.5.2). Catalysed by NAD(P)H dehydrogenase (quinone): 112165589, 112165592, 112166004, 112170466, 112174810, 112186683, 112187431, 112201889.
* Menaquinone => Menaquinol. Menaquinone + H+ + NADH <=> Menaquinol + NAD+ (R02964, EC 1.6.5.2). Catalysed by NAD(P)H dehydrogenase (quinone): 112165589, 112165592, 112166004, 112170466, 112174810, 112186683, 112187431, 112201889.
* L-Tyrosine => 3-(4-Hydroxyphenyl)pyruvate. L-Tyrosine + 2-Oxoglutarate <=> 3-(4-Hydroxyphenyl)pyruvate + L-Glutamate (R00734, EC 2.6.1.5). Catalysed by tyrosine aminotransferase: 112168180, 112188947, 112188948, 112189602.
* 3-(4-Hydroxyphenyl)pyruvate => Homogentisate. 3-(4-Hydroxyphenyl)pyruvate + Oxygen <=> Homogentisate + CO2 (R02521, EC 1.13.11.27). Catalysed by 4-hydroxyphenylpyruvate dioxygenase: 112186104, 121048780.
* 4-Coumarate => p-Coumaroyl-CoA. ATP + 4-Coumarate + CoA <=> AMP + Diphosphate + p-Coumaroyl-CoA (R01616, EC 6.2.1.12). Catalysed by 4-coumarate--CoA ligase: 112164785, 112165545, 112165546, 112176467, 112179583, 112185523, 112190236, 112196727, 112197500, 112199572.
* 2-Hexaprenyl-3-methyl-5-hydroxy-6-methoxy-1,4-benzoquinone => Ubiquinone. 2-Hexaprenyl-3-methyl-5-hydroxy-6-methoxy-1,4-benzoquinone + S-Adenosyl-L-methionine <=> Ubiquinone-6 + S-Adenosyl-L-homocysteine (R02175, EC 2.1.1.64). Catalysed by polyprenyldihydroxybenzoate methyltransferase / 3-demethylubiquinol 3-O-methyltransferase: 112177865, 112188555, 112196988.
* trans-Cinnamate => 4-Coumarate. trans-Cinnamate + [Reduced NADPH---hemoprotein reductase] + Oxygen <=> 4-Coumarate + [Oxidized NADPH---hemoprotein reductase] + H2O (R02253, EC 1.14.14.91). Catalysed by trans-cinnamate 4-monooxygenase: 112164584, 112197469.
* S-Adenosyl-L-methionine + 3-Demethylubiquinone-9 <=> S-Adenosyl-L-homocysteine + Ubiquinone-9 (R07235, EC 2.1.1.64). Catalysed by polyprenyldihydroxybenzoate methyltransferase / 3-demethylubiquinol 3-O-methyltransferase: 112177865, 112188555, 112196988.
* 2-Polyprenyl-6-methoxyphenol + Oxygen <=> 2-Polyprenyl-6-methoxy-1,4-benzoquinone + H2O (R08773, EC 1.14.13.-). Catalysed by 4-hydroxy-3-polyprenylbenzoate 5-hydroxylase / 2-methoxy-6-polyprenylphenol 4-hydroxylase: 112178512.
* 2-Polyprenyl-6-methoxy-1,4-benzoquinone + S-Adenosyl-L-methionine <=> 2-Polyprenyl-3-methyl-6-methoxy-1,4-benzoquinone + S-Adenosyl-L-homocysteine (R08774). Catalysed by 2-methoxy-6-polyprenyl-1,4-benzoquinol methylase: 112195908, 112198921, 112200917.

Modules complete in this genome
* Tocopherol/tocotorienol biosynthesis, homogentisate + phytyl/geranylgeranyl-PP => tocopherol/tocotorienol (M00112)
* Phylloquinone biosynthesis, chorismate (+ phytyl-PP) => phylloquinol (M00932)
* Plastoquinone biosynthesis, homogentisate + solanesyl-PP => plastoquinol (M00933)
